Organism: Alicyclobacillus sacchari. Proteins placed by automatic annotation (unreviewed entries).

Sub-pathway: AMP from IMP
Step 1 of 2: adenylosuccinate synthase (EC 6.3.4.4). Genes: purA (C7445_101220, A0A4R8LU06)
  IMP + L-aspartate + GTP = N(6)-(1,2-dicarboxyethyl)-AMP + GDP + phosphate + 2 H(+) [RHEA:15753]
Step 2 of 2: adenylosuccinate lyase (EC 4.3.2.2). Genes: C7445_10311 (A0A4R8LQX5)
  N(6)-(1,2-dicarboxyethyl)-AMP = fumarate + AMP [RHEA:16853]
  (2S)-2-[5-amino-1-(5-phospho-beta-D-ribosyl)imidazole-4-carboxamido]succinate = 5-amino-1-(5-phospho-beta-D-ribosyl)imidazole-4-carboxamide + fumarate [RHEA:23920]

Pathway: AMP biosynthesis via de novo pathway (purine metabolism) in Alicyclobacillus sacchari.
